Tetrahydrofolate interconversion in Thalassiosira pseudonana

Class: One-carbon metabolism. Proteins placed by automatic annotation (unreviewed entries).

Member: glycine hydroxymethyltransferase (EC 2.1.2.1). Genes: THAPS_269942 (B5YLQ7), THAPSDRAFT_26190 (B8C1A2), THAPSDRAFT_26031 (B8CCS6)
  (6R)-5,10-methylene-5,6,7,8-tetrahydrofolate + glycine + H2O = (6S)-5,6,7,8-tetrahydrofolate + L-serine [RHEA:15481]
Other members. Genes: THAPSDRAFT_13444 (B8BRT9), THAPSDRAFT_27273 (B8BVS6), THAPSDRAFT_33000 (B8BY90)
